L-methionine biosynthesis via de novo pathway in Enterobacter cloacae subsp. cloacae ATCC 13047

Class: Amino-acid biosynthesis. Proteins placed by automatic annotation (unreviewed entries).

Sub-pathway: L-homoserine from L-aspartate
Step 1 of 3: aspartate kinase (EC 2.7.2.4). Genes: ECL_00276 (A0A0H3CDD9)
  L-aspartate + ATP = 4-phospho-L-aspartate + ADP [RHEA:23776]
Step 1 of 3: aspartate kinase (EC 2.7.2.4); homoserine dehydrogenase (EC 1.1.1.3). Genes: ECL_00814 (A0A0H3CES4), ECL_05038 (A0A0H3CV81)
  L-aspartate + ATP = 4-phospho-L-aspartate + ADP [RHEA:23776]
  L-homoserine + NAD(+) = L-aspartate 4-semialdehyde + NADH + H(+) [RHEA:15757]
  L-homoserine + NADP(+) = L-aspartate 4-semialdehyde + NADPH + H(+) [RHEA:15761]
Step 2 of 3: aspartate-semialdehyde dehydrogenase (EC 1.2.1.11). Genes: ECL_02168 (A0A0H3CK76), asd (ECL_04795, A0A0H3CRS7)
  L-aspartate 4-semialdehyde + phosphate + NADP(+) = 4-phospho-L-aspartate + NADPH + H(+) [RHEA:24284]

Sub-pathway: L-methionine from L-homocysteine (MetE route)
Step 1 of 1: 5-methyltetrahydropteroyltriglutamate--homocysteine S-methyltransferase (EC 2.1.1.14). Genes: metE (ECL_04966, A0A0H3CTA1)
  5-methyltetrahydropteroyltri-L-glutamate + L-homocysteine = tetrahydropteroyltri-L-glutamate + L-methionine [RHEA:21196]

Sub-pathway: L-methionine from L-homocysteine (MetH route)
Step 1 of 1: methionine synthase (EC 2.1.1.13). Genes: ECL_00270 (A0A0H3CGZ9)
  (6S)-5-methyl-5,6,7,8-tetrahydrofolate + L-homocysteine = (6S)-5,6,7,8-tetrahydrofolate + L-methionine [RHEA:11172]

Sub-pathway: O-succinyl-L-homoserine from L-homoserine
Step 1 of 1: homoserine O-succinyltransferase (EC 2.3.1.46). Genes: metAS (ECL_00265, A0A0H3CGZ4)
  L-homoserine + succinyl-CoA = O-succinyl-L-homoserine + CoA [RHEA:22008]
